MapMan bin: Coenzyme metabolism > thiamine pyrophosphate biosynthesis > thiamine diphosphokinase
Species: Oryza sativa ssp. japonica
Database: MapMan bin assignment (PLAZA 5.0)
Identifier: 7.2.3
Parent bin: Coenzyme metabolism > thiamine pyrophosphate biosynthesis

Genes assigned to this bin (2):
- LOC4326288 (thiamine pyrophosphokinase 2-like)
- LOC4338566 (thiamine pyrophosphokinase 3-like)
